Organism: Rattus norvegicus (translated from human by orthology)
Evidence: text mining, prediction, high-throughput screens or automatic expansion of pathway diagrams; not curated as such by hand

Text-mined or predicted regulation:
Oxsr1 (Serine/threonine-protein kinase OSR1) acts on [this gene product] [REACH, Sparser; PMID 24567703, 26142773, 30842727, 32413057]
Wnk1 acts on [this gene product] [REACH, RLIMS-P; PMID 27025876, 29176664, 30097625]
A6HJQ8 acts on [this gene product] [REACH; PMID 34833037]
Lep (Leptin) acts on [this gene product] [REACH; PMID 30106375]
Oxt (Oxytocin-neurophysin 1) acts on [this gene product] [REACH; PMID 27052180]
A6IAS8 induces transcription of [this gene product] [ExTRI; PMID 17192429]
Arx (Homeobox protein ARX) induces transcription of [this gene product] [ExTRI; PMID 22355284]
Cxxc1 induces transcription of [this gene product] [ExTRI; PMID 23440186]
Egr1 induces transcription of [this gene product] [ExTRI, PAZAR, DoRothEA confidence D; PMID 22355284]
Transcription factors without a cited paper, each regulates transcription of [this gene product]: A0A8I5ZMQ8 [ENCODE-proximal, PAZAR, DoRothEA confidence D]; A6IHU9, E2f4, Esr1, Hnf4a, Tfap2c, Zfp263 [PAZAR, DoRothEA confidence D]; Atf4, Tead2 [ReMap, DoRothEA confidence D]; Prdm14 [PAZAR, ReMap, DoRothEA confidence B]; Sp4 [JASPAR, ReMap, DoRothEA confidence C]
Phosphorylation at Thr6 by Oxsr1 [REACH; PMID 32413057]
Phosphorylation at Thr906 by Wnk1 [REACH; PMID 27025876, 30097625]; Stk39 [REACH; PMID 24567703]; Oxsr1 [REACH; PMID 24567703]; Lep [REACH; PMID 30106375]; Wnk3 [REACH; PMID 24139641]
Phosphorylation at Ser940 by Oxt [REACH; PMID 27052180]; A6HJQ8 [REACH; PMID 34833037]
Phosphorylation at Ser963 by Oxt [REACH; PMID 27052180]; A6HJQ8 [REACH; PMID 34833037]
Phosphorylation at Thr1007 by Stk39 [REACH, Sparser; PMID 24567703, 26142773, 29092909, 30842727, 32413057]; Oxsr1 [REACH, Sparser; PMID 24567703, 26142773, 30842727, 32413057]; Wnk1 [REACH, RLIMS-P; PMID 27025876, 29176664, 30097625]; Lep [REACH; PMID 30106375]; Wnk3 [REACH; PMID 24139641]

Target: Slc12a5
Identifier: Q63633
Protein name: Solute carrier family 12 member 5